Chorismate biosynthesis in Chryseobacterium bernardetii

Class: Metabolic intermediate biosynthesis. Proteins placed by automatic annotation (unreviewed entries).

Sub-pathway: chorismate from D-erythrose 4-phosphate and phosphoenolpyruvate
Step 3 of 7: 3-dehydroquinate dehydratase (EC 4.2.1.10). Genes: aroQ (EG339_07410, A0A3G6TEE7)
  3-dehydroquinate = 3-dehydroshikimate + H2O [RHEA:21096]
Step 5 of 7: shikimate kinase (EC 2.7.1.71). Genes: aroK (EG339_09965, A0A3G6TFP2)
  shikimate + ATP = 3-phosphoshikimate + ADP + H(+) [RHEA:13121]
Step 6 of 7: 3-phosphoshikimate 1-carboxyvinyltransferase (EC 2.5.1.19). Genes: EG339_03705 (A0A3G6T7C9)
  3-phosphoshikimate + phosphoenolpyruvate = 5-O-(1-carboxyvinyl)-3-phosphoshikimate + phosphate [RHEA:21256]
Step 7 of 7: chorismate synthase (EC 4.2.3.5). Genes: aroC (EG339_01055, A0A3G6TAK2)
  5-O-(1-carboxyvinyl)-3-phosphoshikimate = chorismate + phosphate [RHEA:21020]
